Organism: Medicago truncatula
Source: MapMan bin assignment (PLAZA 5.0)

Genes assigned to this bin (4):
Medtr7g020820 Medtr6g016650 Medtr6g016635 Medtr6g016640

MapMan bin: Amino acid metabolism > degradation > proline > proline dehydrogenase
Identifier: 4.2.3.1
Parent bin: Amino acid metabolism > degradation > proline
